Transport, extracellular in Henriciella aquimarina LMG 24711
Subsystem of EMBL GEMs Henriciella aquimarina LMG 24711, a genome-scale metabolic model of Henriciella aquimarina LMG 24711. It holds 31 reactions and 19 genes.
The model file names no subsystems; reactions are grouped by the subsystem or pathway that their identifiers have in BiGG, VMH, KEGG or MetaCyc, so a group may be only a fragment of its pathway.

1. Acetaldehyde reversible transport
   Acetaldehyde [extracellular space] <-> Acetaldehyde [cytosol]
   Genes: none (spontaneous)

2. L alanine reversible transport via proton symport
   L-Alanine [extracellular space] + H+ [extracellular space] <-> L-Alanine [cytosol] + H+ [cytosol]
   Genes: WP_084398092.1 or WP_084399167.1 or WP_084399255.1

3. Alanine-Sodium symporter
   L-Alanine [extracellular space] + Sodium [extracellular space] -> L-Alanine [cytosol] + Sodium [cytosol]
   Genes: WP_084399167.1

4. D arabinose reversible transport
   D Arabinose [extracellular space] <-> D Arabinose [cytosol]

5. ARGtiDF
   L-Arginine [extracellular space] <-> L-Arginine [cytosol]
   Genes: WP_084396544.1

6. Benzoate transport (diffusion)
   Benzoate [extracellular space] <-> Benzoate [cytosol]
   Genes: none (spontaneous)

7. Choline transport via proton symport
   Choline [extracellular space] + H+ [extracellular space] <-> Choline [cytosol] + H+ [cytosol]
   Genes: WP_084397020.1

8. CO2 transporter via diffusion
   CO2 [extracellular space] <-> CO2 [cytosol]
   Genes: none (spontaneous)

9. Deoxyadenosine transport in via proton symport
   Deoxyadenosine [extracellular space] + H+ [extracellular space] -> Deoxyadenosine [cytosol] + H+ [cytosol]
   Genes: WP_084396184.1

10. Deoxycytidine transport in via proton symport
   Deoxycytidine [extracellular space] + H+ [extracellular space] -> Deoxycytidine [cytosol] + H+ [cytosol]
   Genes: WP_084396184.1

11. Deoxyuridine transport in via proton symport
   Deoxyuridine [extracellular space] + H+ [extracellular space] -> Deoxyuridine [cytosol] + H+ [cytosol]
   Genes: WP_084396184.1

12. Ethanolamine transport via diffusion  extracellular
   Ethanolamine [extracellular space] <-> Ethanolamine [cytosol]

13. Glycine reversible transport via proton symport
   Glycine [extracellular space] + H+ [extracellular space] <-> Glycine [cytosol] + H+ [cytosol]
   Genes: WP_084399167.1 or WP_084399255.1

14. H2O transport via diffusion
   H2O [extracellular space] <-> H2O [cytosol]
   Genes: none (spontaneous)

15. H2St
   Hydrogen sulfide [extracellular space] <-> Hydrogen sulfide [cytosol]
   Genes: none (spontaneous)

16. Potassium reversible transport  via proton symport
   H+ [extracellular space] + Potassium [extracellular space] -> H+ [cytosol] + Potassium [cytosol]
   Genes: WP_084397887.1

17. LYStiDF
   L-Lysine [extracellular space] <-> L-Lysine [cytosol]
   Genes: WP_084396544.1

18. Melibiose transport in via symport
   H+ [extracellular space] + Melibiose [extracellular space] -> H+ [cytosol] + Melibiose [cytosol]
   Genes: WP_084398133.1

19. Sodium proton antiporter  HNA is 11
   Sodium [cytosol] + H+ [extracellular space] -> H+ [cytosol] + Sodium [extracellular space]
   Genes: WP_084395589.1 or WP_084395590.1 or WP_084395594.1 or WP_084395669.1 or WP_084396586.1

20. Ammonia reversible transport
   Ammonium [extracellular space] <-> Ammonium [cytosol]
   Genes: WP_084396358.1 (can also be spontaneous)

21. O2 transport  diffusion
   O2 [extracellular space] <-> O2 [cytosol]
   Genes: none (spontaneous)

22. Ornithine transport via diffusion
   Ornithine [extracellular space] <-> Ornithine [cytosol]
   Genes: WP_084396544.1

23. Phosphate reversible transport via symport
   H+ [extracellular space] + Phosphate [extracellular space] <-> H+ [cytosol] + Phosphate [cytosol]
   Genes: WP_084398375.1

24. L proline reversible transport via proton symport
   H+ [extracellular space] + L-Proline [extracellular space] <-> H+ [cytosol] + L-Proline [cytosol]
   Genes: WP_084395808.1

25. Na+/Proline-L symporter
   Sodium [extracellular space] + L-Proline [extracellular space] -> Sodium [cytosol] + L-Proline [cytosol]
   Genes: WP_084395808.1

26. Pyridoxine transport via diffusion
   Pyridoxine [extracellular space] <-> Pyridoxine [cytosol]

27. SO4t4 2
   2 Sodium [extracellular space] + Sulfate [extracellular space] -> 2 Sodium [cytosol] + Sulfate [cytosol]
   Genes: WP_084395760.1

28. Spermidine transport out via proton antiport
   Spermidine [cytosol] + H+ [extracellular space] -> H+ [cytosol] + Spermidine [extracellular space]
   Genes: WP_084397994.1

29. Succinate transport via proton symport
   H+ [extracellular space] + Succinate [extracellular space] <-> H+ [cytosol] + Succinate [cytosol]
   Genes: WP_084397208.1

30. Uridine transport in via proton symport
   H+ [extracellular space] + Uridine [extracellular space] -> H+ [cytosol] + Uridine [cytosol]
   Genes: WP_084396184.1

31. Xanthine reversible transport
   Xanthine [extracellular space] <-> Xanthine [cytosol]